Organism: Miscanthus sinensis
Source: MapMan bin assignment (PLAZA 5.0)

Genes assigned to this bin (3):
- Misin04G354000
- Misin18G065700
- Misin19G069400

MapMan bin: Secondary metabolism > phenolics > flavonoid biosynthesis > flavonol glycosides > flavonol-3-O-rhamnosyltransferase
Identifier: 9.2.2.7.2
Parent bin: Secondary metabolism > phenolics > flavonoid biosynthesis > flavonol glycosides
